Organism: Salipaludibacillus keqinensis. Proteins placed by automatic annotation (unreviewed entries).

Member: purine-nucleoside phosphorylase (EC 2.4.2.1). Genes: CR194_02560 (A0A323TNV7), CR194_02565 (A0A323TP02)
  a purine 2'-deoxy-D-ribonucleoside + phosphate = a purine nucleobase + 2-deoxy-alpha-D-ribose 1-phosphate [RHEA:36431]

Pathway: purine nucleoside salvage (purine metabolism) in Salipaludibacillus keqinensis.
